Organism: Spinacia oleracea
Source: PlantRegMap
Method: promoter scan with the factor's binding motif, no further support

Genes with the motif in their promoter (516):
Sp_015040_ahyf, Sp_151520_xnce, Sp_202020_kqsm, Sp_140911z5429, Sp_056920_dyhj, Sp_104640_ccrh, Sp_164781z6994, Sp_043890_sohf, Sp_015230_scah, Sp_145320_gdsi, Sp_201140_jppd, Sp_144690_tuqz, Sp_090441z3185, Sp_102590_itoi, Sp_208491z14163, Sp_172500_tzjr, Sp_197100_fnhx, Sp_145561z5643, Sp_173001z7754, Sp_036940_aroi, Sp_013790_tqus, Sp_162081z6684, Sp_156901z6305, Sp_211640_xnoi, Sp_122941z4673,
Sp_212060_wajn, Sp_209041z15634, Sp_172540_gfir, Sp_031251z1152, Sp_215991z18563, Sp_113731z4317, Sp_039940_psjo, Sp_097230_jqxa, Sp_013101z641, Sp_189821z9525, Sp_000190_wmfj, Sp_013640_doqo, Sp_212361z17939, Sp_162520_xpgx, Sp_201411z11082, Sp_085780_dnxh, Sp_053480_mhqw, Sp_149031z5843, Sp_092391z3294, Sp_159641z6551, Sp_175900_axic, Sp_096781z3461, Sp_208071z12868, Sp_175620_rtig, Sp_020940_imxi,
Sp_140911z5431, Sp_117860_dmfm, Sp_109670_qfxh, Sp_208781z14922, Sp_193371z9977, Sp_009561z506, Sp_026131z1008, Sp_155420_axyi, Sp_144531z5590, Sp_150410_fkag, Sp_154930_cdth, Sp_160921z6634, Sp_010520_usnw, Sp_135191z5161, Sp_068371z2393, Sp_105030_eiep, Sp_096551z3452, Sp_198870_rdmx, Sp_078900_gpnd, Sp_053001z1917, Sp_123520_tyra, Sp_138301z5283, Sp_165690_pgjm, Sp_148401z5785, Sp_203500_nkfg,
Sp_167680_epjo, Sp_167271z7333, Sp_065221z2308, Sp_004251z135, Sp_035711z1380, Sp_137100_kqzw, Sp_043440_qkha, Sp_083930_incx, Sp_082191z2900, Sp_183131z8625, Sp_208881z15344, Sp_174021z7850, Sp_009530_rogi, Sp_208451z14053, Sp_013450_tadx, Sp_189110_zyjn, Sp_001700_ocqy, Sp_041530_gsrw, Sp_060070_kjnj, Sp_078811z2733, Sp_131810_zpsx, Sp_199601z10921, Sp_208591z14585, Sp_193561z9984, Sp_111021z4152,
Sp_208571z14345, Sp_212000_qzju, Sp_208161z12980, Sp_153031z6045, Sp_114481z4345, Sp_189220_sffx, Sp_148870_pnio, Sp_074900_yrtt, Sp_195901z10334, Sp_015100_zsgn, Sp_101740_azug, Sp_136490_axur, Sp_175901z7979, Sp_064700_zhzf, Sp_146171z5676, Sp_034240_uaii, Sp_048630_tgrn, Sp_046941z1743, Sp_174810_cpww, Sp_124370_jzwf, Sp_124521z4716, Sp_127680_dkhu, Sp_032911z1185, Sp_158811z6502, Sp_003440_gkmm,
Sp_081461z2849, Sp_028371z1066, Sp_044980_qdus, Sp_164291z6900, Sp_027310_pxez, Sp_164801z7092, Sp_052680_tmyq, Sp_112810_ngdr, Sp_209070_iyck, Sp_133981z5117, Sp_076870_ttmy, Sp_090960_gecp, Sp_050460_qzcj, Sp_000461z15, Sp_041871z1582, Sp_152450_mrop, Sp_024690_njhx, Sp_194801z10139, Sp_075061z2614, Sp_043430_pquk, Sp_042031z1588, Sp_079020_wdcq, Sp_205170_eodn, Sp_121390_scnc, Sp_166141z7237,
Sp_076860_qwqh, Sp_098940_udza, Sp_114800_qwcf, Sp_146900_ughz, Sp_158310_zffm, Sp_068460_dnzi, Sp_026360_oqmo, Sp_210490_rjad, Sp_198661z10683, Sp_157200_jyhg, Sp_094081z3369, Sp_121070_qtrw, Sp_204541z11763, Sp_143091z5513, Sp_001180_nkdz, Sp_209760_fmsx, Sp_120330_pqur, Sp_111120_ynry, Sp_085530_gfeh, Sp_186431z9061, Sp_054341z1976, Sp_006761z417, Sp_163310_sjki, Sp_164781z7011, Sp_082691z2912,
Sp_077180_sfqi, Sp_208141z12943, Sp_043731z1665, Sp_143910_rgsi, Sp_134800_omon, Sp_209581z16334, Sp_018330_fooj, Sp_210951z17326, Sp_106050_wzyc, Sp_107171z3887, Sp_215880_qiew, Sp_061020_wadn, Sp_140271z5390, Sp_127790_gtny, Sp_004171z124, Sp_186261z9028, Sp_052551z1908, Sp_209071z15724, Sp_172911z7744, Sp_215470_dfor, Sp_119370_ckip, Sp_175731z7971, Sp_025320_jyap, Sp_208381z13780, Sp_170300_mfry,
Sp_058631z2123, Sp_209071z15708, Sp_124291z4705, Sp_064161z2277, Sp_210581z17187, Sp_199931z10956, Sp_114511z4348, Sp_013610_mgid, Sp_129080_kuuo, Sp_108320_caqz, Sp_158511z6445, Sp_209231z15925, Sp_129241z4917, Sp_138860_putq, Sp_106341z3847, Sp_154240_xkhk, Sp_212311z17918, Sp_189950_eitc, Sp_096041z3435, Sp_180460_jfxa, Sp_190020_hmcq, Sp_056851z2053, Sp_017770_opqh, Sp_005870_whgr, Sp_134600_mjky,
Sp_039050_xkyg, Sp_147200_ygnx, Sp_139861z5357, Sp_029391z1097, Sp_020480_tdpk, Sp_071530_ehan, Sp_051750_shdw, Sp_152480_imzf, Sp_170781z7497, Sp_000031z2, Sp_197210_jiaj, Sp_054950_zkyw, Sp_078760_yrij, Sp_052600_uoni, Sp_128300_onxz, Sp_207601z12194, Sp_208591z14565, Sp_132200_zgwu, Sp_191021z9698, Sp_064871z2299, Sp_112211z4235, Sp_189821z9524, Sp_050390_qghw, Sp_051140_mozf, Sp_031400_cdyg,
Sp_060390_jaup, Sp_057231z2062, Sp_022330_mnop, Sp_042190_rrwx, Sp_048070_qnuu, Sp_208551z14296, Sp_047760_jdxq, Sp_014351z691, Sp_069720_rxjt, Sp_056851z2052, Sp_178420_dqxt, Sp_154260_edfk, Sp_186200_yyjm, Sp_047721z1763, Sp_208551z14297, Sp_174021z7849, Sp_202631z11229, Sp_005330_wksi, Sp_205230_zixw, Sp_111691z4213, Sp_014640_yxce, Sp_090640_oxaq, Sp_176280_smhg, Sp_074710_izry, Sp_193931z10046,
Sp_079400_kktc, Sp_078140_ayzn, Sp_117971z4496, Sp_208781z15063, Sp_028130_srds, Sp_090491z3188, Sp_143390_fqsm, Sp_134790_kmwt, Sp_208381z13790, Sp_189731z9482, Sp_003720_make, Sp_041361z1552, Sp_204001z11679, Sp_107430_uszh, Sp_171301z7553, Sp_054750_hojh, Sp_199371z10783, Sp_081011z2832, Sp_034351z1334, Sp_191430_xwks, Sp_064010_rigw, Sp_211501z17559, Sp_095250_oqas, Sp_036180_cpgo, Sp_004791z166,
Sp_101140_zwzm, Sp_167660_afsd, Sp_208661z14684, Sp_182821z8552, Sp_207601z12195, Sp_156820_qqms, Sp_057391z2077, Sp_116240_kupa, Sp_085800_rqwr, Sp_165250_cnou, Sp_079260_kmfz, Sp_108340_jxiz, Sp_045670_uigm, Sp_057281z2068, Sp_202371z11205, Sp_185851z9003, Sp_093291z3334, Sp_028740_ngsx, Sp_208071z12738, Sp_036521z1412, Sp_141850_duue, Sp_211850_xxgd, Sp_136051z5191, Sp_179000_umcq, Sp_122290_zewh,
Sp_145411z5639, Sp_164201z6854, Sp_011360_rwyh, Sp_126030_uyjs, Sp_176840_wfhq, Sp_182241z8525, Sp_121520_wktg, Sp_012611z630, Sp_037620_geff, Sp_054660_fxnt, Sp_095230_iphe, Sp_092850_wjng, Sp_063020_wymz, Sp_210271z16902, Sp_081101z2834, Sp_088080_swuu, Sp_208781z14994, Sp_213160_mrqk, Sp_058010_dwch, Sp_138580_fdkh, Sp_020220_trsu, Sp_191730_pnay, Sp_144220_xoki, Sp_186701z9085, Sp_013820_ikzh,
Sp_098681z3560, Sp_024380_ktrn, Sp_139121z5321, Sp_136411z5205, Sp_115050_csnj, Sp_021540_gcxp, Sp_210661z17242, Sp_203390_qypi, Sp_140591z5414, Sp_086190_tdeg, Sp_215831z18553, Sp_078460_efik, Sp_216630_wytj, Sp_208071z12776, Sp_189731z9483, Sp_148521z5819, Sp_098611z3555, Sp_043521z1650, Sp_190341z9585, Sp_193680_mpwm, Sp_013331z653, Sp_142301z5481, Sp_149470_atht, Sp_131330_pwyu, Sp_046941z1744,
Sp_149621z5877, Sp_156101z6278, Sp_208141z12947, Sp_208891z15352, Sp_138681z5306, Sp_150610_iwud, Sp_119400_ujof, Sp_009860_gype, Sp_123110_crpj, Sp_117510_ahuq, Sp_011150_sonq, Sp_151221z5945, Sp_104290_sucs, Sp_032931z1186, Sp_039250_rwod, Sp_112970_woow, Sp_018021z783, Sp_164101z6849, Sp_208581z14436, Sp_052650_gsqy, Sp_208571z14407, Sp_111960_uieg, Sp_044530_kwfk, Sp_208541z14244, Sp_132891z5062,
Sp_102480_rmsm, Sp_151401z5956, Sp_164801z7093, Sp_092390_kekm, Sp_069890_tdni, Sp_088380_sjdj, Sp_110970_xgdu, Sp_121060_xrpz, Sp_046001z1713, Sp_135881z5178, Sp_093031z3325, Sp_181560_xpxz, Sp_109380_faao, Sp_084870_wsxd, Sp_053730_wjmd, Sp_153840_twpf, Sp_034610_qruk, Sp_129970_tnft, Sp_034161z1273, Sp_025781z994, Sp_034720_knsp, Sp_083600_yszm, Sp_147850_frsz, Sp_151300_ckoz, Sp_190351z9606,
Sp_143231z5522, Sp_019410_dmgs, Sp_038231z1453, Sp_100190_jdem, Sp_012080_qfkp, Sp_149790_kiiq, Sp_067551z2368, Sp_208771z14885, Sp_208491z14115, Sp_173921z7812, Sp_172811z7737, Sp_150570_gmoh, Sp_170481z7488, Sp_208571z14404, Sp_102470_xrac, Sp_011070_rqmz, Sp_045240_rutg, Sp_113481z4314, Sp_089321z3143, Sp_081210_rnzd, Sp_190351z9593, Sp_129410_fqan, Sp_034770_haes, Sp_086200_ecoy, Sp_129401z4927,
Sp_139050_mzmp, Sp_160241z6591, Sp_066251z2338, Sp_181221z8417, Sp_180321z8314, Sp_081450_kgnx, Sp_206260_iixc, Sp_163680_hgmo, Sp_153711z6068, Sp_012400_ahsd, Sp_131231z5000, Sp_201660_nswe, Sp_005030_fqaq, Sp_062930_qzff, Sp_208821z15244, Sp_005880_snsf, Sp_034500_ktkp, Sp_199900_dtph, Sp_182910_epms, Sp_204421z11736, Sp_119150_ueiq, Sp_163971z6846, Sp_209041z15635, Sp_140911z5430, Sp_089630_hwtq,
Sp_017120_efpt, Sp_171740_ankf, Sp_008681z494, Sp_048580_mhch, Sp_118200_poec, Sp_119801z4563, Sp_164781z7010, Sp_189500_shtm, Sp_068211z2384, Sp_029331z1093, Sp_024700_azmj, Sp_004110_xcrg, Sp_170120_soui, Sp_174070_zmku, Sp_120481z4586, Sp_187951z9211, Sp_006891z423, Sp_049091z1796, Sp_030151z1114, Sp_208591z14563, Sp_136130_uewa, Sp_108181z4006, Sp_142681z5498, Sp_073310_akho, Sp_193291z9968,
Sp_126270_wqtc, Sp_161660_zqgd, Sp_095511z3414, Sp_168890_mkyf, Sp_002240_izxi, Sp_138171z5274, Sp_180491z8324, Sp_027680_mgrd, Sp_177060_nkox, Sp_128561z4887, Sp_212331z17930, Sp_158180_scxk, Sp_169540_akgo, Sp_193901z10039, Sp_022071z891, Sp_196351z10357

Regulon: Sp_083250_khdt targets
